# Nonribosomal peptide structures - Fuscovulum ytuae
KEGG pathway fyt01054
Organism: Fuscovulum ytuae (Prokaryotes > Bacteria > Alphaproteobacteria > Fuscovulum)
Projected from a reference pathway through KEGG orthologs, so not all of it need apply to this organism.
Class: Metabolism > Metabolism of terpenoids and polyketides

Genes:
QF092_05810: aspartate/glutamate racemase family protein [K01779; EC 5.1.1.13]
QF092_15215: amino acid racemase [K01779; EC 5.1.1.13]

Compounds on the reference map, across all species:
L-Serine; Viomycin; Bleomycin B2; Microcystin LR; Gramicidin S; Pristinamycin IA; Mycosubtilin; Tyrocidine; Fengycin; Surfactin; Lichenysin D; Iturin A; Bacillomycin D; Syringomycin; Bacitracin A; Aminomalonyl-[acp]; Colibactin
